L-arginine biosynthesis in Canicola haemoglobinophilus

Class: Amino-acid biosynthesis. Proteins placed by automatic annotation (unreviewed entries).

Sub-pathway: L-arginine from L-ornithine and carbamoyl phosphate
Step 2 of 3: argininosuccinate synthase (EC 6.3.4.5). Genes: argG (NCTC1659_02382, A0A1V4B1Y8)
  L-citrulline + L-aspartate + ATP = 2-(N(omega)-L-arginino)succinate + AMP + diphosphate + H(+) [RHEA:10932]
Step 3 of 3: argininosuccinate lyase (EC 4.3.2.1). Genes: argH (NCTC1659_00275, A0A1V4B372)
  2-(N(omega)-L-arginino)succinate = fumarate + L-arginine [RHEA:24020]

Not placed at a step:
Other members. Genes: argR (NCTC1659_02080, A0A1V4B0T3)
